A KEGG organism pathway
Organism: Bifidobacterium catenulatum subsp. kashiwanohense JCM 15439 = DSM 21854 (Prokaryotes > Bacteria > Actinomycetota > Bifidobacterium)
Projected from a reference pathway through KEGG orthologs, so not all of it need apply to this organism.

Reactions:
  Phosphatidate => CDP-diacylglycerol. CTP + Phosphatidate <=> Diphosphate + CDP-diacylglycerol (R01799, EC 2.7.7.41). Catalysed by phosphatidate cytidylyltransferase: BBKW_1118.
  1,2-Diacyl-sn-glycerol => Phosphatidate. ATP + 1,2-Diacyl-sn-glycerol <=> ADP + Phosphatidate (R02240, EC 2.7.1.107). Catalysed by diacylglycerol kinase (ATP): BBKW_0148, BBKW_0396.
  sn-Glycerol 3-phosphate <=> Glycerone phosphate. sn-Glycerol 3-phosphate + NAD+ <=> Glycerone phosphate + NADH + H+ (R00842, EC 1.1.1.94). Catalysed by glycerol-3-phosphate dehydrogenase (NAD(P)+): BBKW_0194.
  1-Acyl-sn-glycerol 3-phosphate => Phosphatidate. Phosphatidate + CoA <=> 1-Acyl-sn-glycerol 3-phosphate + Acyl-CoA (R02241, EC 2.3.1.51). Catalysed by 1-acyl-sn-glycerol-3-phosphate acyltransferase: BBKW_1328.
  sn-Glycerol 3-phosphate <=> Glycerone phosphate. sn-Glycerol 3-phosphate + NADP+ <=> Glycerone phosphate + NADPH + H+ (R00844, EC 1.1.1.94). Catalysed by glycerol-3-phosphate dehydrogenase (NAD(P)+): BBKW_0194.
  CDP-diacylglycerol => Phosphatidylglycerophosphate. CDP-diacylglycerol + sn-Glycerol 3-phosphate <=> CMP + Phosphatidylglycerophosphate (R01801, EC 2.7.8.5). Catalysed by CDP-diacylglycerol---glycerol-3-phosphate 3-phosphatidyltransferase: BBKW_1102, BBKW_1338.
  CDP-diacylglycerol + Phosphatidylglycerol => Cardiolipin. Phosphatidylglycerol + CDP-diacylglycerol <=> Cardiolipin + CMP (R02030, EC 2.7.8.41). Catalysed by cardiolipin synthase (CMP-forming): BBKW_1107.

Other genes on the map:
  BBKW_0050: conserved hypothetical protein [K01048; EC 3.1.1.5]

Name of this pathway: Glycerophospholipid metabolism - Bifidobacterium catenulatum subsp. kashiwanohense JCM 15439 = DSM 21854
KEGG pathway bks00564
Class: Metabolism > Lipid metabolism
